Organism: Poseidonibacter parvus. Proteins placed by automatic annotation (unreviewed entries).

Sub-pathway: UDP-N-acetyl-alpha-D-glucosamine from N-acetyl-alpha-D-glucosamine 1-phosphate
Step 1 of 1: UDP-N-acetylglucosamine diphosphorylase (EC 2.7.7.23); glucosamine-1-phosphate N-acetyltransferase (EC 2.3.1.157). Genes: glmU (LPB137_13255, A0A1P8KQC3)
  N-acetyl-alpha-D-glucosamine 1-phosphate + UTP + H(+) = UDP-N-acetyl-alpha-D-glucosamine + diphosphate [RHEA:13509]
  alpha-D-glucosamine 1-phosphate + acetyl-CoA = N-acetyl-alpha-D-glucosamine 1-phosphate + CoA + H(+) [RHEA:13725]

Pathway: UDP-N-acetyl-alpha-D-glucosamine biosynthesis (nucleotide-sugar biosynthesis) in Poseidonibacter parvus.
